D-Amino acid metabolism - Kingella oralis
KEGG pathway koa00470
Organism: Kingella oralis (Prokaryotes > Bacteria > Betaproteobacteria > Kingella)
The steps and any description are KEGG's general ones. This genome's genes are matched to them by orthology.
Only part of this genome's gene assignments is listed here.
Class: Metabolism > Metabolism of other amino acids

[Reactions]
  L-Arginine <=> D-Arginine (R00567, EC 5.1.1.10). Catalysed by amino-acid racemase: alr (H3L93_00690).
  L-Alanine <=> D-Alanine (R00401, EC 5.1.1.1). Catalysed by alanine racemase: alr (H3L93_12570).
  D-Alanine => D-Alanyl-D-alanine. ATP + 2 D-Alanine <=> ADP + Orthophosphate + D-Alanyl-D-alanine (R01150, EC 6.3.2.4). Catalysed by D-alanine-D-alanine ligase: H3L93_06455.
  L-Glutamine <=> D-Glutamine (R00579, EC 5.1.1.10). Catalysed by amino-acid racemase: alr.
  D-Glutamate => UDP-N-acetylmuramoyl-L-alanyl-D-glutamate. ATP + UDP-N-acetylmuramoyl-L-alanine + D-Glutamate <=> ADP + Orthophosphate + UDP-N-acetylmuramoyl-L-alanyl-D-glutamate (R02783, EC 6.3.2.9). Catalysed by UDP-N-acetylmuramoylalanine--D-glutamate ligase: murD (H3L93_07655).
  L-Glutamate <=> D-Glutamate (R00260, EC 5.1.1.3). Catalysed by glutamate racemase: H3L93_04240.
  L-Serine <=> D-Serine (R00589, EC 5.1.1.10). Catalysed by amino-acid racemase: alr.
  L-Ornithine <=> D-Ornithine (R00672, EC 5.1.1.10). Catalysed by amino-acid racemase: alr.
  L-Cysteine <=> D-Cysteine (R00903, EC 5.1.1.10). Catalysed by amino-acid racemase: alr.
  LL-2,6-Diaminoheptanedioate <=> meso-2,6-Diaminoheptanedioate (R02735, EC 5.1.1.7). Catalysed by diaminopimelate epimerase: dapF (H3L93_02730).
  meso-2,6-Diaminoheptanedioate => L-Lysine. meso-2,6-Diaminoheptanedioate <=> L-Lysine + CO2 (R00451, EC 4.1.1.20). Catalysed by diaminopimelate decarboxylase: lysA (H3L93_04725).
  L-Lysine <=> D-Lysine (R00460, EC 5.1.1.10). Catalysed by amino-acid racemase: alr.
